Organism: Streptomyces abyssalis. Proteins placed by automatic annotation (unreviewed entries).

Sub-pathway: sn-glycerol 3-phosphate from glycerol
Step 1 of 1: glycerol kinase (EC 2.7.1.30). Genes: glpK (AN215_00905, A0A1E7JTX7), glpK (AN215_02335, A0A1E7JUK3)
  glycerol + ATP = sn-glycerol 3-phosphate + ADP + H(+) [RHEA:21644]

Pathway: glycerol degradation via glycerol kinase pathway (polyol metabolism) in Streptomyces abyssalis.
